Clusters of the STRING functional association network
Organism: Cajanus cajan

GTP-binding protein, ribosome biogenesis, YsxC, and SpoU rRNA Methylase family: KK1_037227, KK1_004444, KK1_011419, KK1_023823, KK1_009722, KK1_011093, KK1_019903, KK1_020381, KK1_020517, KK1_050283
Mixed, incl. LOB domain-containing protein, and Flowering-promoting factor 1: KK1_041884, KK1_036699, KK1_025041, KK1_014906, KK1_013633, KK1_005000
Mixed, incl. Protein of unknown function DUF1005, and Fusaric acid resistance protein family: KK1_044831, KK1_040899, KK1_040397, KK1_026255, KK1_016082, KK1_009343, KK1_007317
Mixed, incl. GATA transcription factor 26/27, and Cytokinetic process: KK1_044300, KK1_041316, KK1_035764, KK1_034405, KK1_031447, KK1_026669, KK1_024981, KK1_022817, KK1_015945, KK1_017403, KK1_017728, KK1_017710, KK1_013082, KK1_013391, KK1_023775, KK1_023945, KK1_043058
Mixed, incl. Negative regulation of ribosome biogenesis, and GTP-binding protein, ribosome biogenesis, YsxC: KK1_037227, KK1_009722, KK1_011093, KK1_019903, KK1_020381
Mixed, incl. Class XI myosin, cargo binding domain, and Homeodomain, ZF-HD class: KK1_044300, KK1_034405, KK1_031447, KK1_015945, KK1_013082, KK1_043058
GATA transcription factor 26/27, and Glycolysis: KK1_041316, KK1_026669, KK1_024981, KK1_017728, KK1_017710, KK1_013391
Mixed, incl. Protein of unknown function DUF1118, and SAP30, C-terminal domain superfamily: KK1_038783, KK1_038342, KK1_037083, KK1_032748, KK1_031756, KK1_030935, KK1_030119, KK1_027413, KK1_027525, KK1_018833, KK1_019167, KK1_012253, KK1_008603, KK1_021432, KK1_049372, KK1_048356
Mixed, incl. Protein of unknown function DUF1118, and Protein SPIRAL1-like: KK1_038342, KK1_037083, KK1_032748, KK1_031756, KK1_030935, KK1_030119, KK1_027525, KK1_012253, KK1_008603, KK1_049372, KK1_048356
Mixed, incl. Protein of unknown function DUF1118, and Protein SPIRAL1-like: KK1_031756, KK1_027525, KK1_008603, KK1_049372, KK1_048356
WD40/YVTN repeat-like-containing domain superfamily: KK1_041637, KK1_036208, KK1_024361, KK1_005355, KK1_006012
Mixed, incl. Inositol phosphoceramide metabolic process, and Inositol 5-phosphatase: KK1_037987, KK1_035849, KK1_035554, KK1_025665, KK1_012683, KK1_012784, KK1_021894, KK1_007245, KK1_007401, KK1_047573
Mixed, incl. Inositol 5-phosphatase, and Protein of unknown function DUF2045: KK1_037987, KK1_035554, KK1_025665, KK1_021894, KK1_007245
Mixed, incl. Inositol phosphoceramide metabolic process, and Nuclear localization sequence binding: KK1_035849, KK1_012683, KK1_012784, KK1_007401, KK1_047573
Mixed, incl. Actin crosslink formation, and Circadian regulation of translation: KK1_030819, KK1_027350, KK1_002359, KK1_004615, KK1_021156
Mixed, incl. In StAR and phosphatidylcholine transfer protein, and Sulfotransferase domain: KK1_048860, KK1_047713, KK1_022040, KK1_047002, KK1_045036, KK1_043108, KK1_038213, KK1_037908, KK1_036828, KK1_036441, KK1_034352, KK1_033520, KK1_032966, KK1_032950, KK1_031405, KK1_030497, KK1_027295, KK1_025856, KK1_000333, KK1_001824, KK1_003321, KK1_014440, KK1_015650, KK1_022989, KK1_016520, KK1_017327, KK1_018697, KK1_018716, KK1_019122, KK1_019129, KK1_011813, KK1_013169, KK1_013584, KK1_022079, KK1_022162, KK1_022161, KK1_022353, KK1_022363, KK1_022559, KK1_008340, KK1_005723, KK1_005744, KK1_007591, KK1_007624, KK1_007765, KK1_020575, KK1_020623, KK1_021281, KK1_049919, KK1_049399, KK1_050552, KK1_050460, KK1_050339
Mixed, incl. In StAR and phosphatidylcholine transfer protein, and Sulfotransferase domain: KK1_048860, KK1_047713, KK1_022040, KK1_047002, KK1_043108, KK1_038213, KK1_037908, KK1_036828, KK1_036441, KK1_034352, KK1_033520, KK1_032966, KK1_032950, KK1_031405, KK1_030497, KK1_027295, KK1_025856, KK1_000333, KK1_003321, KK1_014440, KK1_015650, KK1_022989, KK1_017327, KK1_018697, KK1_018716, KK1_019122, KK1_019129, KK1_011813, KK1_013169, KK1_013584, KK1_022079, KK1_022162, KK1_022161, KK1_022353, KK1_022559, KK1_005723, KK1_005744, KK1_007591, KK1_007624, KK1_007765, KK1_020575, KK1_020623, KK1_021281, KK1_049919, KK1_049399, KK1_050460, KK1_050339
Mixed, incl. Homeobox-leucine zipper protein GLABRA2/ANL2/PDF2/ATML1-like, and Sulfotransferase domain: KK1_048860, KK1_047713, KK1_022040, KK1_047002, KK1_043108, KK1_038213, KK1_037908, KK1_036828, KK1_036441, KK1_033520, KK1_032966, KK1_032950, KK1_030497, KK1_027295, KK1_025856, KK1_003321, KK1_014440, KK1_015650, KK1_017327, KK1_018697, KK1_018716, KK1_019129, KK1_011813, KK1_013169, KK1_013584, KK1_022079, KK1_022161, KK1_022353, KK1_022559, KK1_005723, KK1_005744, KK1_007591, KK1_007624, KK1_007765, KK1_020575, KK1_020623, KK1_021281, KK1_049919, KK1_049399, KK1_050460, KK1_050339
Mixed, incl. Sulfotransferase domain, and Senescence regulator: KK1_048860, KK1_047713, KK1_022040, KK1_047002, KK1_043108, KK1_038213, KK1_037908, KK1_036828, KK1_036441, KK1_032966, KK1_032950, KK1_027295, KK1_025856, KK1_003321, KK1_014440, KK1_015650, KK1_017327, KK1_018697, KK1_018716, KK1_019129, KK1_011813, KK1_013169, KK1_022161, KK1_022353, KK1_022559, KK1_005723, KK1_005744, KK1_007591, KK1_007624, KK1_020575, KK1_020623, KK1_021281, KK1_049919, KK1_049399, KK1_050460, KK1_050339
Mixed, incl. Sulfotransferase domain, and Homeobox-leucine zipper protein GLABRA2/ANL2/PDF2/ATML1-like: KK1_048860, KK1_047713, KK1_022040, KK1_047002, KK1_043108, KK1_037908, KK1_036441, KK1_032966, KK1_032950, KK1_027295, KK1_025856, KK1_014440, KK1_015650, KK1_017327, KK1_018697, KK1_018716, KK1_019129, KK1_011813, KK1_013169, KK1_022161, KK1_022353, KK1_022559, KK1_005744, KK1_007591, KK1_020623, KK1_021281, KK1_049919, KK1_050460, KK1_050339
Mixed, incl. Sulfotransferase domain, and Senescence regulator: KK1_022040, KK1_047002, KK1_043108, KK1_037908, KK1_036441, KK1_032966, KK1_032950, KK1_027295, KK1_025856, KK1_014440, KK1_017327, KK1_018697, KK1_018716, KK1_019129, KK1_022353, KK1_005744, KK1_007591, KK1_020623, KK1_050460, KK1_050339
Mixed, incl. Sulfotransferase domain, and Zinc finger protein JAGGED/STAMENLESS 1-like: KK1_022040, KK1_047002, KK1_043108, KK1_037908, KK1_036441, KK1_032966, KK1_032950, KK1_027295, KK1_014440, KK1_018697, KK1_018716, KK1_020623, KK1_050460, KK1_050339
Mixed, incl. Zinc finger protein JAGGED/STAMENLESS 1-like, and Protein of unknown function DUF2985: KK1_047002, KK1_043108, KK1_032966, KK1_027295, KK1_018697, KK1_020623
Mixed, incl. Sulfotransferase domain, and Vta1 like: KK1_025856, KK1_019129, KK1_022353, KK1_005744, KK1_007591
Mixed, incl. Cold-regulated 413 protein, and Sulfotransferase domain: KK1_048860, KK1_015650, KK1_011813, KK1_013169, KK1_022161, KK1_049919
Mixed, incl. Protein of unknown function DUF2985, and Protein of unknown function (DUF1644): KK1_038213, KK1_036828, KK1_003321, KK1_005723, KK1_020575, KK1_049399
Mixed, incl. Universal stress protein PHOS32/34, and AtDRB-like, second double-stranded RNA binding domain, plant: KK1_034352, KK1_031405, KK1_000333, KK1_022989, KK1_019122, KK1_022162
Mostly uncharacterized, incl. Actin-fragmin kinase, catalytic, and BZR family: KK1_045858, KK1_045553, KK1_044046, KK1_040721, KK1_036450, KK1_031066, KK1_030483, KK1_030460, KK1_030357, KK1_029311, KK1_027154, KK1_000517, KK1_001375, KK1_003478, KK1_004472, KK1_022813, KK1_019169, KK1_011933, KK1_012309, KK1_013681, KK1_022074, KK1_022164, KK1_009533, KK1_010039, KK1_010620, KK1_004875, KK1_005005, KK1_007049, KK1_007101, KK1_007739, KK1_049857
Mixed, incl. Drought induced 19 protein (Di19), zinc-binding, and Protein of unknown function DUF1644: KK1_044046, KK1_036450, KK1_031066, KK1_030460, KK1_030357, KK1_001375, KK1_003478, KK1_019169, KK1_013681, KK1_022074, KK1_022164, KK1_009533, KK1_010620, KK1_005005, KK1_007049, KK1_007101, KK1_007739
Mixed, incl. Protein of unknown function DUF1644, and Seed maturation protein: KK1_044046, KK1_031066, KK1_030460, KK1_001375, KK1_003478, KK1_019169, KK1_013681, KK1_022074, KK1_009533, KK1_005005, KK1_007101, KK1_007739
Mixed, incl. BZR family, and Protein of unknown function DUF1644: KK1_044046, KK1_001375, KK1_003478, KK1_019169, KK1_013681
Cysteine-tRNA ligase, and SpoU rRNA Methylase family: KK1_026656, KK1_013775, KK1_019320, KK1_009412, KK1_007852
Mixed, incl. Seed maturation protein, and Protein of unknown function (DUF1644): KK1_030460, KK1_009533, KK1_005005, KK1_007101, KK1_007739
Mostly uncharacterized, incl. Actin-fragmin kinase, catalytic, and BZR family: KK1_045858, KK1_045553, KK1_040721, KK1_030483, KK1_027154, KK1_004472, KK1_022813, KK1_011933, KK1_012309, KK1_004875, KK1_049857
Mixed, incl. Cold-regulated 413 protein, and Dormancy/auxin associated protein: KK1_030483, KK1_027154, KK1_004472, KK1_022813, KK1_012309
Mixed, incl. Trihelix transcription factor ASIL1/2-like, and Protein of unknown function DUF716: KK1_046238, KK1_045691, KK1_044858, KK1_025946, KK1_021990
Mostly uncharacterized, incl. Phytocyanin, and Zinc finger protein GIS3/ZFP5/ZFP6: KK1_049545, KK1_049201, KK1_046713, KK1_046692, KK1_046691, KK1_044308, KK1_043772, KK1_042419, KK1_041841, KK1_040528, KK1_038321, KK1_038145, KK1_037874, KK1_037579, KK1_034424, KK1_033041, KK1_031078, KK1_030413, KK1_029579, KK1_028810, KK1_028329, KK1_027997, KK1_027185, KK1_026980, KK1_026093, KK1_000493, KK1_000971, KK1_003224, KK1_013803, KK1_013984, KK1_023132, KK1_017194, KK1_017691, KK1_019197, KK1_019576, KK1_019627, KK1_011708, KK1_012476, KK1_013685, KK1_021509, KK1_008949, KK1_009939, KK1_010038, KK1_010380, KK1_005302, KK1_005304, KK1_007595, KK1_020852, KK1_049694
Mostly uncharacterized, incl. Zinc finger protein GIS3/ZFP5/ZFP6, and Protein of unknown function DUF1644: KK1_049201, KK1_046713, KK1_044308, KK1_043772, KK1_042419, KK1_040528, KK1_038321, KK1_038145, KK1_037874, KK1_037579, KK1_033041, KK1_031078, KK1_030413, KK1_029579, KK1_028810, KK1_027997, KK1_027185, KK1_026980, KK1_026093, KK1_000493, KK1_003224, KK1_013803, KK1_023132, KK1_017194, KK1_019197, KK1_019627, KK1_011708, KK1_012476, KK1_009939, KK1_010380, KK1_049694
Mostly uncharacterized, incl. Zinc finger protein GIS3/ZFP5/ZFP6, and Preprophase band: KK1_049201, KK1_046713, KK1_044308, KK1_043772, KK1_042419, KK1_040528, KK1_038145, KK1_037874, KK1_037579, KK1_033041, KK1_031078, KK1_028810, KK1_027997, KK1_027185, KK1_026980, KK1_026093, KK1_000493, KK1_003224, KK1_013803, KK1_023132, KK1_017194, KK1_019197, KK1_019627, KK1_011708, KK1_009939, KK1_049694
Mostly uncharacterized, incl. Zinc finger protein GIS3/ZFP5/ZFP6, and Preprophase band: KK1_049201, KK1_046713, KK1_043772, KK1_042419, KK1_038145, KK1_037874, KK1_037579, KK1_033041, KK1_031078, KK1_027997, KK1_027185, KK1_026980, KK1_026093, KK1_000493, KK1_013803, KK1_023132, KK1_017194, KK1_019197, KK1_011708, KK1_009939, KK1_049694
